A KEGG organism pathway
Organism: Gamma proteobacterium HdN1 (Prokaryotes > Bacteria > other Gammaproteobacteria > unclassified Gammaproteobacteria)
Projected from a reference pathway through KEGG orthologs, so not all of it need apply to this organism.

## Interactions and regulation (reference wiring, genes placed by orthology)
- Orthophosphate is linked to the complex of pstB + pstA + pstC + pstS (relation type not given).
- Lipopolysaccharide is linked to the complex of HDN1F_01090 [wzt]/HDN1F_06960 [wzt] + HDN1F_01100 [wzm]/HDN1F_06970 [wzm] (relation type not given).
- Fe3+ is linked to the complex of fbpC + fbpB + fbpA (relation type not given).
- Molybdate is linked to the complex of modC + modB + modA (relation type not given).
- Lipoprotein is linked to the complex of lolD + lolE/HDN1F_24050 [lolC_E_F] (relation type not given).
- Lipopolysaccharide is linked to the complex of livF + HDN1F_21600 [lptG] + HDN1F_21590 [lptF] (relation type not given).
- Heme is linked to the complex of ccmA + ccmB + ccmC (relation type not given).
- Phospholipid is linked to the complex of HDN1F_06360 [mlaF] + HDN1F_06370 [mlaE] + HDN1F_10470 [mlaC] + HDN1F_06380 [mlaD] + HDN1F_06390 [mlaB] (relation type not given).
- Zinc cation is linked to the complex of znuC + znuB + znuA (relation type not given).
- AI-2/D-Ribose/D-Xylose is linked to HDN1F_00510 [rbsB] (relation type not given).

## Genes
- modA (HDN1F_09750): Molybdenum ABC transporter, periplasmic molybdenum-binding protein [K02020]
- modB (HDN1F_09760): Molybdenum ABC transporter, permease protein [K02018]
- modC (HDN1F_09770): Molybdenum import ABC transporter, ATP-binding protein [K02017; EC 7.3.2.5]
- fbpA (HDN1F_24330): ABC-type Fe3+ transport system, periplasmic component [K02012]
- fbpB (HDN1F_24340): ABC-type Fe3+ transport system, permease component [K02011]
- fbpC (HDN1F_24350): ABC-type Fe3+ transport system, ATP-binding protein [K02010; EC 7.2.2.7]
- HDN1F_10470: Putative signal peptide protein, possibly related to toluene tolerance [K07323]
- HDN1F_06380: toluene tolerance ABC transporter, periplasmic substrate-binding protein [K02067]
- HDN1F_06370: Toluene tolerance ABC efflux transporter, permease [K02066]
- HDN1F_06390: STAS domain protein [K07122]
- HDN1F_06360: Toluene tolerance ABC efflux transporter, ATP-binding protein [K02065]
- HDN1F_00510: D-ribose periplasmic binding protein precursor [K10439]
- pstS (HDN1F_22700): Phosphate-binding periplasmic protein [K02040]
- pstC (HDN1F_22690): Phosphate ABC transporter, permease protein [K02037]
- pstA (HDN1F_22680): Phosphate transport system permease protein [K02038]
- pstB (HDN1F_22670): Phosphate import ATP-binding protein [K02036; EC 7.3.2.1]
- HDN1F_16610: ABC-type transport system, periplasmic component [K13893]
- HDN1F_16620: ABC-type transport system, periplasmic component [K13893]
- HDN1F_16600: ABC transporter, permease protein [K13894]
- HDN1F_16590: ABC transporter, permease subunit [K13895]
- HDN1F_16580: ABC peptide transporter, fused ATPase domains [K13896]
- znuA (HDN1F_01860): high-affinity zinc uptake system protein [K09815]
- znuB (HDN1F_01840): ABC-type Mn2+/Zn2+ transport systems, permease component [K09816]
- znuC (HDN1F_01850): High-affinity zinc uptake system ATP-binding protein [K09817; EC 7.2.2.20]
- HDN1F_01100: similar to teichoic acid ABC transporter, permease subunit (TagG) [K09690]
- HDN1F_06970: ABC-2 type transporter [K09690]
- HDN1F_01090: similar to Teichoic acids export ATP-binding protein TagH [K09691; EC 7.5.2.14]
- HDN1F_06960: ABC transporter, ATP-binding subunit [K09691; EC 7.5.2.14]
- HDN1F_24050: Conserved hypothetical protein [K09808]
- lolE (HDN1F_33100): ABC lipoprotein exporter, inner membrane subunit [K09808]
- lolD (HDN1F_33110): Lipoprotein-releasing system ATP-binding protein LolD [K09810; EC 7.6.2.-]
- ccmD (HDN1F_14960): Heme exporter protein D [K02196]
- ccmC (HDN1F_14950): Heme exporter [K02195]
- ccmB (HDN1F_14940): Heme exporter protein B [K02194]
- ccmA (HDN1F_14930): Heme exporter protein A [K02193; EC 7.6.2.5]
- HDN1F_21590: Predicted permease YjgP/YjgQ family [K07091]
- HDN1F_21600: Predicted permease YjgP/YjgQ [K11720]
- livF (HDN1F_06320): Putative leucine/isoleucine/valine transport system, ATP-binding protein [K06861; EC 7.5.2.5]
- nosY (HDN1F_37540): Probable permease involved in multi-copper enzyme maturation [K19341]
- nosF (HDN1F_37550): Putative ATP-binding protein, putative ABC transporter for copper [K19340]
- ftsX (HDN1F_19530): Cell division protein FtsX [K09811]
- ftsE (HDN1F_19520): Cell division ATP-binding protein [K09812]
- msbA (HDN1F_24670): Putative lipid A export ATP-binding/permease protein [K11085; EC 7.5.2.6]
- mdlA (HDN1F_15050): ATP-binding component of a transport system [K18889]
- HDN1F_15060: Multidrug ABC transporter ATP-binding protein [K18890]
- hlyB (HDN1F_23680): Type I secretion system ATPase [K11004]
- HDN1F_29400: Putative ABC transporter, ATP-binding protein [K05685; EC 7.6.2.-]
- HDN1F_02700: hypothetical protein [K02471]

Name of this pathway: ABC transporters - Gamma proteobacterium HdN1
KEGG pathway gpb02010
Class: Environmental Information Processing > Membrane transport

The ATP-binding cassette (ABC) transporters form one of the largest known protein families, and are widespread in bacteria, archaea, and eukaryotes. They couple ATP hydrolysis to active transport of a wide variety of substrates such as ions, sugars, lipids, sterols, peptides, proteins, and drugs. The structure of a prokaryotic ABC transporter usually consists of three components; typically two integral membrane proteins each having six transmembrane segments, two peripheral proteins that bind and hydrolyze ATP, and a periplasmic (or lipoprotein) substrate-binding protein. Many of the genes for the three components form operons as in fact observed in many bacterial and archaeal genomes. On the other hand, in a typical eukaryotic ABC transporter, the membrane spanning protein and the ATP-binding protein are fused, forming a multi-domain protein with the membrane-spanning domain (MSD) and the nucleotide-binding domain (NBD).
